MapMan bin: Protein modification > targeting peptide maturation > mitochondrion > IMP inner mitochondrial membrane signal peptidase heterodimer
Species: Petunia axillaris
Database: MapMan bin assignment (PLAZA 5.0)
Identifier: 18.11.2.1
Parent bin: Protein modification > targeting peptide maturation > mitochondrion
Child terms with annotated genes: Protein modification > targeting peptide maturation > mitochondrion > IMP inner mitochondrial membrane signal peptidase heterodimer > component IMP1 (2); Protein modification > targeting peptide maturation > mitochondrion > IMP inner mitochondrial membrane signal peptidase heterodimer > component IMP2 (2)

Protein modification > targeting peptide maturation > mitochondrion > IMP inner mitochondrial membrane signal peptidase heterodimer > component IMP1 (2):
Peaxi162Scf01310g00004, Peaxi162Scf00111g01143

Protein modification > targeting peptide maturation > mitochondrion > IMP inner mitochondrial membrane signal peptidase heterodimer > component IMP2 (2):
Peaxi162Scf00016g00150, Peaxi162Scf00141g00333
